Organism: Durio zibethinus
Source: MapMan bin assignment (PLAZA 5.0)

Genes assigned to this bin (10):
Duzib093G1876, Duzib106G0176, Duzib128G0353, Duzib133G1283, Duzib138G0547, Duzib151G1006, Duzib211G0095, Duzib212G0004, Duzib212G0710, Duzib268G0925

MapMan bin: Protein modification > phosphorylation > TKL protein kinase superfamily > RLCK-VIII receptor-like protein kinase families > receptor-like protein kinase (RLCK-VIII)
Identifier: 18.4.1.38.1
Parent bin: Protein modification > phosphorylation > TKL protein kinase superfamily > RLCK-VIII receptor-like protein kinase families
